Pathway: Riboflavin metabolism - Kocuria rosea
KEGG pathway krs00740
Organism: Kocuria rosea (Prokaryotes > Bacteria > Actinomycetota > Kocuria)
The steps and any description are KEGG's general ones. This genome's genes are matched to them by orthology.
Class: Metabolism > Metabolism of cofactors and vitamins

Riboflavin biosynthesis, plants and bacteria, GTP => riboflavin/FMN/FAD (module M00125, partly present)
(1) GTP => 2,5-Diamino-6-(5-phospho-D-ribosylamino)pyrimidin-4(3H)-one. GTP + 4 H2O <=> Formate + 2,5-Diamino-6-(5-phospho-D-ribosylamino)pyrimidin-4(3H)-one + 2 Orthophosphate (R00425, EC 3.5.4.25). Catalysed by GTP cyclohydrolase II: EQG70_10840.
(2) 2,5-Diamino-6-(5-phospho-D-ribosylamino)pyrimidin-4(3H)-one => 5-Amino-6-(5'-phosphoribosylamino)uracil. 2,5-Diamino-6-(5-phospho-D-ribosylamino)pyrimidin-4(3H)-one + H2O <=> 5-Amino-6-(5'-phosphoribosylamino)uracil + Ammonia (R03459, EC 3.5.4.26). Catalysed by diaminohydroxyphosphoribosylaminopyrimidine deaminase / 5-amino-6-(5-phosphoribosylamino)uracil reductase: ribD (EQG70_10855), EQG70_15625.
(3) 5-Amino-6-(5'-phosphoribosylamino)uracil => 5-Amino-6-(5'-phospho-D-ribitylamino)uracil. 5-Amino-6-(5'-phospho-D-ribitylamino)uracil + NADP+ <=> 5-Amino-6-(5'-phosphoribosylamino)uracil + NADPH + H+ (R03458, EC 1.1.1.193). Catalysed by diaminohydroxyphosphoribosylaminopyrimidine deaminase / 5-amino-6-(5-phosphoribosylamino)uracil reductase: ribD, EQG70_15625.
(4) 5-Amino-6-(5'-phospho-D-ribitylamino)uracil => 5-Amino-6-(1-D-ribitylamino)uracil. Reaction R07280. No gene is listed for this step.
(5) New starting compound: D-Ribulose 5-phosphate => L-3,4-Dihydroxybutan-2-one 4-phosphate. D-Ribulose 5-phosphate <=> L-3,4-Dihydroxybutan-2-one 4-phosphate + Formate (R07281, EC 4.1.99.12). Catalysed by 3,4-dihydroxy 2-butanone 4-phosphate synthase: ribB (EQG70_10845).
(6) 5-Amino-6-(1-D-ribitylamino)uracil + L-3,4-Dihydroxybutan-2-one 4-phosphate => 6,7-Dimethyl-8-(D-ribityl)lumazine. 5-Amino-6-(1-D-ribitylamino)uracil + L-3,4-Dihydroxybutan-2-one 4-phosphate <=> 6,7-Dimethyl-8-(D-ribityl)lumazine + 2 H2O + Orthophosphate (R04457, EC 2.5.1.78). Catalysed by 6,7-dimethyl-8-ribityllumazine synthase: EQG70_10835.
(7) 6,7-Dimethyl-8-(D-ribityl)lumazine => Riboflavin. 2 6,7-Dimethyl-8-(D-ribityl)lumazine <=> Riboflavin + 5-Amino-6-(1-D-ribitylamino)uracil (R00066, EC 2.5.1.9). Catalysed by riboflavin synthase: EQG70_10850.
(8) Riboflavin => FMN. ATP + Riboflavin <=> ADP + FMN (R00549, EC 2.7.1.26). Catalysed by riboflavin kinase / FMN adenylyltransferase: EQG70_11835.
(9) FMN => FAD. ATP + FMN <=> Diphosphate + FAD (R00161, EC 2.7.7.2). Catalysed by riboflavin kinase / FMN adenylyltransferase: EQG70_11835.

Further reactions
  FMN => Reduced FMN. Reduced FMN + NADP+ <=> FMN + NADPH + H+ (R05706, EC 1.5.1.38). Catalysed by FMN reductase: EQG70_02880.
  Prenol => Dimethylallyl phosphate. Prenol + ATP <=> Dimethylallyl phosphate + ADP (R12897, EC 2.7.1.-). Catalysed by hydroxyethylthiazole kinase: EQG70_08015.

Compounds on the reference map, across all species
FAD; GTP; FMN; D-Ribulose 5-phosphate; Dimethylallyl diphosphate; Riboflavin; Ribitol; Reduced riboflavin; 5-Amino-6-(5'-phosphoribosylamino)uracil; 2,5-Diamino-6-(5-phospho-D-ribosylamino)pyrimidin-4(3H)-one; FADH2; Prenol; Lumichrome; Reduced FMN; Dimethylbenzimidazole; 6,7-Dimethyl-8-(D-ribityl)lumazine; 5-Amino-6-(5'-phospho-D-ribitylamino)uracil; 5-Amino-6-(1-D-ribitylamino)uracil; 7-Hydroxy-6-methyl-8-ribityllumazine; L-3,4-Dihydroxybutan-2-one 4-phosphate; 2-Amino-5-formylamino-6-(5-phospho-D-ribosylamino)pyrimidin-4(3H)-one; 2,5-Diamino-6-(5-phospho-D-ribitylamino)pyrimidin-4(3H)-one; Dimethylallyl phosphate; Prenylated FMNH2

Related pathways
  Pentose phosphate pathway; Pentose and glucuronate interconversions; Purine metabolism; Porphyrin metabolism; Terpenoid backbone biosynthesis
